Organism: Epilithonimonas hungarica. Proteins placed by automatic annotation (unreviewed entries).

Sub-pathway: (S)-malate from isocitrate
Step 2 of 2: malate synthase (EC 2.3.3.9). Genes: SAMN05421825_1869 (A0A1G7N3V4)
  glyoxylate + acetyl-CoA + H2O = (S)-malate + CoA + H(+) [RHEA:18181]

Pathway: glyoxylate cycle (carbohydrate metabolism) in Epilithonimonas hungarica.
